Two-component system - Corynebacterium hansenii
KEGG pathway chan02020
Organism: Corynebacterium hansenii (Prokaryotes > Bacteria > Actinomycetota > Corynebacterium)
The steps and any description are KEGG's general ones. This genome's genes are matched to them by orthology.
Class: Environmental Information Processing > Signal transduction

[Interactions and regulation (reference wiring, genes placed by orthology)]
- Orthophosphate is linked to senX3 (relation type not given).
- senX3 activates regX3 by phosphorylation.
- regX3 induces expression of pstS3 and senX3.
- mprB activates mprA by phosphorylation.
- mprA induces expression of htrA2.
- mtrB activates mtrA by phosphorylation.
- mtrA induces expression of dnaA.

[Genes]
- CHAN_07895: NAD-dependent malic enzyme [K00027; EC 1.1.1.38]
- appC (CHAN_11640): Cytochrome bd-II ubiquinol oxidase subunit 1 [K00425; EC 7.1.1.7]
- cydB (CHAN_11645): Cytochrome bd-I ubiquinol oxidase subunit 2 [K00426; EC 7.1.1.7]
- CHAN_02620: putative acetyl-CoA acetyltransferase [K00626; EC 2.3.1.9]
- fadA1 (CHAN_04175): Putative acyltransferase [K00626; EC 2.3.1.9]
- fadI (CHAN_11830): 3-ketoacyl-CoA thiolase [K00626; EC 2.3.1.9]
- fadA2 (CHAN_13075): Putative acyltransferase [K00626; EC 2.3.1.9]
- phoD (CHAN_03875): Alkaline phosphatase D precursor [K01113; EC 3.1.3.1]
- pld (CHAN_13420): Phospholipase D precursor [K01113; EC 3.1.3.1]
- glsA1 (CHAN_09065): Glutaminase 1 [K01425; EC 3.5.1.2]
- citE1 (CHAN_02600): Citrate lyase subunit beta-like protein [K01644; EC 4.1.3.34]
- citE2 (CHAN_02625): Citrate lyase subunit beta-like protein [K01644; EC 4.1.3.34]
- glnA1 (CHAN_08955): Glutamine synthetase 1 [K01915; EC 6.3.1.2]
- glnA2 (CHAN_08975): Glutamine synthetase 1 [K01915; EC 6.3.1.2]
- glnA3 (CHAN_09160): putative glutamine synthetase 2 [K01915; EC 6.3.1.2]
- pstS3 (CHAN_11695): phosphate transport system substrate-binding protein [K02040]
- ctaA (CHAN_06790): Heme A synthase [K02259; EC 1.17.99.9]
- CHAN_01135: Putative conjugal transfer protein [K02283; EC 7.4.2.8]
- dnaA (CHAN_00005): chromosomal replication initiator protein [K02313]
- glnB (CHAN_05445): nitrogen regulatory protein P-II 1 [K04751]
- degQ (CHAN_04415): Periplasmic pH-dependent serine endoprotease DegQ precursor [K04771; EC 3.4.21.107]
- hyaB (CHAN_11885): Hydrogenase-1 large chain [K06281; EC 1.12.99.6]
- hoxK (CHAN_11890): Uptake hydrogenase small subunit precursor [K06282; EC 1.12.99.6]
- mprB (CHAN_11080): Signal transduction histidine-protein kinase/phosphatase MprB [K07653; EC 2.7.13.3]
- mtrB (CHAN_02715): Sensor histidine kinase MtrB [K07654; EC 2.7.13.3]
- mprA (CHAN_11085): two-component system, OmpR family, response regulator MprA [K07669]
- mtrA (CHAN_02710): two-component system, OmpR family, response regulator MtrA [K07670]
- senX3 (CHAN_01430): Signal-transduction histidine kinase senX3 [K07768; EC 2.7.13.3]
- regX3 (CHAN_01435): two-component system, OmpR family, response regulator RegX3 [K07776]
- desK1 (CHAN_00705): Sensor histidine kinase DesK [K07778; EC 2.7.13.3]
- htrA2 (CHAN_11075): putative serine protease PepD [K08372; EC 3.4.21.-]
- CHAN_03485: hemin transport system permease protein [K09813]
- lolD (CHAN_03490): hemin transport system ATP-binding protein [K09814; EC 7.6.2.-]
- crp (CHAN_01080): CRP/FNR family transcriptional regulator, cyclic AMP receptor protein [K10914]
- CHAN_01140: Bacterial type II secretion system protein F domain protein [K12510]
- CHAN_01145: tight adherence protein C [K12511]
- ptpA (CHAN_09235): putative low molecular weight protein-tyrosine-phosphatase [K25307; EC 3.1.3.48]
